Organism: Durio zibethinus
Source: MapMan bin assignment (PLAZA 5.0)

Type-I-residues E3 ligase (2):
Duzib106G0690 Duzib128G0151

Type-II-residues E3 ligase (2):
Duzib138G0916, Duzib151G0831

MapMan bin: Protein homeostasis > ubiquitin-proteasome system > N-degron pathways > Arg/N-degron pathway > Arg/N-recognin activities
Identifier: 19.2.1.2.2
Parent bin: Protein homeostasis > ubiquitin-proteasome system > N-degron pathways > Arg/N-degron pathway
Child terms with annotated genes: Protein homeostasis > ubiquitin-proteasome system > N-degron pathways > Arg/N-degron pathway > Arg/N-recognin activities > type-I-residues E3 ubiquitin ligase (PRT6) (2); Protein homeostasis > ubiquitin-proteasome system > N-degron pathways > Arg/N-degron pathway > Arg/N-recognin activities > type-II-residues E3 ubiquitin ligase (PRT1) (2)
